A KEGG organism pathway
Organism: Balaenoptera musculus (blue whale) (Eukaryotes > Animals > Mammals > Artiodactyla)
Derived from the reference map by orthology, which does not show that the pathway is active here.

Genes:
* TYRO3 (118891015): tyrosine-protein kinase receptor TYRO3 isoform X1 [K05116; EC 2.7.10.1]
* CD209 (118892886): C-type lectin domain family 4 member L/M [K06563]
* PHB1 (118887174): prohibitin [K17080]
* HAVCR1 (118892548): hepatitis A virus cellular receptor 1 [K20413]
* MXRA8 (118904134): matrix remodeling-associated protein 8 [K24402]

Name of this pathway: Virion - Flavivirus and Alphavirus - Balaenoptera musculus (blue whale)
KEGG pathway bmus03264
Class: Genetic Information Processing > Information processing in viruses
